External stimuli response > virus > virus movement
Olea europaea, MapMan bin assignment (PLAZA 5.0)

Identifier: 26.11.1
Parent bin: External stimuli response > virus
Child terms with annotated genes: External stimuli response > virus > virus movement > plasmodesmal protein (PDLP) (10)

External stimuli response > virus > virus movement > plasmodesmal protein (PDLP) (10):
- Oeu008317.1
- Oeu011223.1
- Oeu011914.1
- Oeu018614.1
- Oeu019868.1
- Oeu030305.1
- Oeu037693.1
- Oeu060516.1
- Oeu062646.1
- Oeu062715.1
